Organism: Fragaria vesca

Inferred computationally, by protein orthology, from the curated rice pathway; names of forms and residue numbers follow that pathway's proteins.

Steps (the source gives no order; links and order are inferred where one step's product is used by another):

Reaction 1: Physical interaction of GPA3 with VPS9A
Inputs: mrna22075.1-v1.0-hybrid [trans-Golgi network membrane] + Homologues of VPS9a [cytosol]
Outputs: GPA3-VPS9a complex [trans-Golgi network membrane]
Where:
  Homologues of VPS9a = any of mrna02239.1-v1.0-hybrid, mrna07857.1-v1.0-hybrid
  GPA3-VPS9a complex = complex of mrna22075.1-v1.0-hybrid, Homologues of VPS9a
Next: step 2, step 3

Reaction 2: Conversion of Rab5a:GDP into Rab5a:GTP
Inputs: Rab5a:GDP [Golgi-associated vesicle] + GTP [cytosol]
Outputs: Rab5a:GTP [Golgi-associated vesicle] + GDP [cytosol]
Positive regulators: GPA3-VPS9a complex [trans-Golgi network membrane]
Where:
  Rab5a:GDP = complex of mrna20073.1-v1.0-hybrid, GDP
  Rab5a:GTP = complex of mrna20073.1-v1.0-hybrid, GTP
Next: step 3

Reaction 3: Physical interaction of GPA3 with Rab5a via VPS9a
Inputs: GPA3-VPS9a complex [trans-Golgi network membrane] + Rab5a:GTP [Golgi-associated vesicle]
Outputs: GPA3-VPS9a-Rab5a:GTP [Golgi-associated vesicle]
Where:
  GPA3-VPS9a-Rab5a:GTP = complex of GPA3-VPS9a complex, Rab5a:GTP

Reaction 4: Synthesis of highly branched alpha-glucan
Inputs: a 1,4-alpha-D-glucan
Outputs: a 1,4-alpha-D-glucan
Takes place in: plastid stroma
Enzyme or catalyst: mrna30233.1-v1.0-hybrid, 1,4-alpha-glucan branching enzyme activity (EC 2.4.1.18)
Where:
  a 1,4-alpha-D-glucan = (1->4)-alpha-D-glucan
Next: step 7, step 5

Reaction 5: Synthesis of amylose
Inputs: ADP-alpha-D-glucose + a 1,4-alpha-D-glucan
Outputs: ADP + amylose
Takes place in: plastid stroma
Enzyme or catalyst: Homologues of WAXY, alpha-1,4-glucan glucosyltransferase (NDP-glucose donor) activity (EC 2.4.1.242)
Where:
  ADP-alpha-D-glucose = ADP alpha-D-glucoside
  Homologues of WAXY = any of mrna01870.1-v1.0-hybrid, mrna18627.1-v1.0-hybrid
Next: step 6

Reaction 6: Conversion of amylose to amylopectin
Inputs: amylose
Outputs: amylopectin
Takes place in: plastid stroma

Reaction 7: Synthesis of amylopectin
Inputs: a 1,4-alpha-D-glucan
Outputs: amylopectin
Takes place in: plastid stroma
Enzyme or catalyst: mrna12022.1-v1.0-hybrid, isoamylase activity (EC 3.2.1.68)

Participating genes (sub-pathways included) (16): mrna01870.1-v1.0-hybrid, mrna02239.1-v1.0-hybrid, mrna04452.1-v1.0-hybrid, mrna05910.1-v1.0-hybrid, mrna07857.1-v1.0-hybrid, mrna12022.1-v1.0-hybrid, mrna12887.1-v1.0-hybrid, mrna13359.1-v1.0-hybrid, mrna15178.1-v1.0-hybrid, mrna18627.1-v1.0-hybrid, mrna19625.1-v1.0-hybrid, mrna20073.1-v1.0-hybrid, mrna22075.1-v1.0-hybrid, mrna24265.1-v1.0-hybrid, mrna30233.1-v1.0-hybrid, mrna30547.1-v1.0-hybrid

Pathway: Regulatory network of nutrient accumulation
Plant Reactome R-FVE-9626305

Part of: Seed development
Sub-pathways:
- Starch biosynthesis